Organism: Sphingobacterium paramultivorum. Proteins placed by automatic annotation (unreviewed entries).

Sub-pathway: L-threonine from L-aspartate
Step 1 of 5: aspartate kinase (EC 2.7.2.4). Genes: HS960_08075 (A0A7G5E0T8), HS960_11495 (A0A7G5E2M0)
  L-aspartate + ATP = 4-phospho-L-aspartate + ADP [RHEA:23776]
Step 1 of 5: aspartate kinase (EC 2.7.2.4); homoserine dehydrogenase (EC 1.1.1.3). Genes: thrA (HS960_24375, A0A7G5E9C1)
  L-aspartate + ATP = 4-phospho-L-aspartate + ADP [RHEA:23776]
  L-homoserine + NAD(+) = L-aspartate 4-semialdehyde + NADH + H(+) [RHEA:15757]
  L-homoserine + NADP(+) = L-aspartate 4-semialdehyde + NADPH + H(+) [RHEA:15761]
Step 2 of 5: aspartate-semialdehyde dehydrogenase (EC 1.2.1.11). Genes: asd (HS960_21800, A0A7G5E800)
  L-aspartate 4-semialdehyde + phosphate + NADP(+) = 4-phospho-L-aspartate + NADPH + H(+) [RHEA:24284]
Step 3 of 5: homoserine dehydrogenase (EC 1.1.1.3). Genes: HS960_04225 (A0A7G5DYT4)
  L-homoserine + NADP(+) = L-aspartate 4-semialdehyde + NADPH + H(+) [RHEA:15761]
Step 4 of 5: homoserine kinase (EC 2.7.1.39). Genes: thrB (HS960_24380, A0A7G5EBE1)
  L-homoserine + ATP = O-phospho-L-homoserine + ADP + H(+) [RHEA:13985]

Pathway: L-threonine biosynthesis (amino-acid biosynthesis) in Sphingobacterium paramultivorum.
